LOC105056272 targets (part 1 of 3)
Elaeis guineensis, PlantRegMap

Product: dof zinc finger protein DOF5.6
Method: promoter scan with the factor's binding motif, no further support

Genes with the motif in their promoter (5466):
atpA, ccsA, LOC105031929, LOC105031936, LOC105031939, LOC105031942, LOC105031943, LOC105031950, LOC105031952, LOC105031955, LOC105031956, LOC105031963, LOC105031964, LOC105031968, LOC105031969, LOC105031982, LOC105031987, LOC105031988, LOC105031990, LOC105032009, LOC105032018, LOC105032021, LOC105032026, LOC105032039, LOC105032048,
LOC105032049, LOC105032059, LOC105032069, LOC105032073, LOC105032080, LOC105032084, LOC105032086, LOC105032090, LOC105032094, LOC105032101, LOC105032104, LOC105032107, LOC105032122, LOC105032123, LOC105032126, LOC105032127, LOC105032130, LOC105032139, LOC105032140, LOC105032142, LOC105032144, LOC105032150, LOC105032165, LOC105032171, LOC105032175,
LOC105032177, LOC105032182, LOC105032187, LOC105032190, LOC105032195, LOC105032205, LOC105032211, LOC105032212, LOC105032213, LOC105032222, LOC105032224, LOC105032231, LOC105032232, LOC105032235, LOC105032239, LOC105032244, LOC105032249, LOC105032263, LOC105032267, LOC105032270, LOC105032272, LOC105032273, LOC105032274, LOC105032283, LOC105032287,
LOC105032290, LOC105032293, LOC105032305, LOC105032306, LOC105032317, LOC105032320, LOC105032321, LOC105032327, LOC105032336, LOC105032337, LOC105032338, LOC105032339, LOC105032340, LOC105032357, LOC105032362, LOC105032364, LOC105032368, LOC105032381, LOC105032386, LOC105032390, LOC105032404, LOC105032418, LOC105032421, LOC105032422, LOC105032438,
LOC105032441, LOC105032447, LOC105032448, LOC105032459, LOC105032460, LOC105032463, LOC105032466, LOC105032471, LOC105032474, LOC105032482, LOC105032483, LOC105032485, LOC105032486, LOC105032487, LOC105032488, LOC105032489, LOC105032506, LOC105032508, LOC105032515, LOC105032516, LOC105032518, LOC105032523, LOC105032528, LOC105032534, LOC105032539,
LOC105032541, LOC105032544, LOC105032552, LOC105032567, LOC105032575, LOC105032585, LOC105032586, LOC105032587, LOC105032590, LOC105032591, LOC105032593, LOC105032599, LOC105032600, LOC105032602, LOC105032606, LOC105032607, LOC105032612, LOC105032616, LOC105032619, LOC105032623, LOC105032642, LOC105032650, LOC105032652, LOC105032657, LOC105032668,
LOC105032679, LOC105032682, LOC105032683, LOC105032686, LOC105032690, LOC105032695, LOC105032698, LOC105032705, LOC105032707, LOC105032723, LOC105032725, LOC105032727, LOC105032729, LOC105032730, LOC105032733, LOC105032734, LOC105032735, LOC105032737, LOC105032738, LOC105032742, LOC105032745, LOC105032754, LOC105032757, LOC105032760, LOC105032762,
LOC105032768, LOC105032769, LOC105032771, LOC105032772, LOC105032781, LOC105032783, LOC105032790, LOC105032799, LOC105032803, LOC105032805, LOC105032807, LOC105032809, LOC105032816, LOC105032839, LOC105032851, LOC105032852, LOC105032861, LOC105032862, LOC105032863, LOC105032865, LOC105032870, LOC105032886, LOC105032889, LOC105032892, LOC105032895,
LOC105032900, LOC105032902, LOC105032904, LOC105032908, LOC105032910, LOC105032922, LOC105032923, LOC105032924, LOC105032930, LOC105032936, LOC105032941, LOC105032942, LOC105032947, LOC105032949, LOC105032951, LOC105032959, LOC105032960, LOC105032966, LOC105032969, LOC105032979, LOC105032982, LOC105032995, LOC105032996, LOC105033010, LOC105033028,
LOC105033039, LOC105033045, LOC105033050, LOC105033054, LOC105033070, LOC105033072, LOC105033076, LOC105033079, LOC105033092, LOC105033095, LOC105033109, LOC105033121, LOC105033153, LOC105033156, LOC105033164, LOC105033178, LOC105033188, LOC105033197, LOC105033200, LOC105033206, LOC105033209, LOC105033220, LOC105033222, LOC105033237, LOC105033241,
LOC105033243, LOC105033252, LOC105033257, LOC105033264, LOC105033265, LOC105033270, LOC105033271, LOC105033274, LOC105033279, LOC105033294, LOC105033303, LOC105033313, LOC105033320, LOC105033321, LOC105033325, LOC105033330, LOC105033332, LOC105033354, LOC105033357, LOC105033358, LOC105033360, LOC105033362, LOC105033371, LOC105033375, LOC105033391,
LOC105033412, LOC105033420, LOC105033425, LOC105033426, LOC105033427, LOC105033443, LOC105033448, LOC105033449, LOC105033450, LOC105033451, LOC105033462, LOC105033463, LOC105033475, LOC105033483, LOC105033484, LOC105033495, LOC105033503, LOC105033508, LOC105033532, LOC105033534, LOC105033544, LOC105033552, LOC105033553, LOC105033555, LOC105033557,
LOC105033560, LOC105033567, LOC105033571, LOC105033595, LOC105033598, LOC105033602, LOC105033603, LOC105033607, LOC105033618, LOC105033619, LOC105033621, LOC105033624, LOC105033625, LOC105033626, LOC105033635, LOC105033637, LOC105033645, LOC105033653, LOC105033654, LOC105033657, LOC105033662, LOC105033668, LOC105033674, LOC105033691, LOC105033693,
LOC105033695, LOC105033696, LOC105033707, LOC105033716, LOC105033720, LOC105033724, LOC105033737, LOC105033739, LOC105033740, LOC105033741, LOC105033745, LOC105033746, LOC105033747, LOC105033748, LOC105033752, LOC105033753, LOC105033755, LOC105033756, LOC105033760, LOC105033761, LOC105033764, LOC105033765, LOC105033767, LOC105033773, LOC105033775,
LOC105033783, LOC105033794, LOC105033800, LOC105033804, LOC105033806, LOC105033808, LOC105033810, LOC105033812, LOC105033816, LOC105033821, LOC105033829, LOC105033846, LOC105033861, LOC105033869, LOC105033887, LOC105033890, LOC105033894, LOC105033895, LOC105033896, LOC105033903, LOC105033909, LOC105033910, LOC105033922, LOC105033925, LOC105033927,
LOC105033929, LOC105033931, LOC105033940, LOC105033941, LOC105033949, LOC105033965, LOC105033973, LOC105033977, LOC105033978, LOC105033979, LOC105033982, LOC105033986, LOC105033988, LOC105033989, LOC105033991, LOC105034001, LOC105034002, LOC105034007, LOC105034008, LOC105034016, LOC105034021, LOC105034027, LOC105034029, LOC105034030, LOC105034041,
LOC105034049, LOC105034051, LOC105034058, LOC105034061, LOC105034064, LOC105034072, LOC105034074, LOC105034083, LOC105034084, LOC105034086, LOC105034087, LOC105034090, LOC105034096, LOC105034097, LOC105034098, LOC105034100, LOC105034101, LOC105034112, LOC105034114, LOC105034123, LOC105034128, LOC105034136, LOC105034141, LOC105034142, LOC105034143,
LOC105034147, LOC105034149, LOC105034152, LOC105034168, LOC105034186, LOC105034188, LOC105034197, LOC105034204, LOC105034207, LOC105034209, LOC105034210, LOC105034216, LOC105034218, LOC105034221, LOC105034223, LOC105034228, LOC105034241, LOC105034242, LOC105034243, LOC105034248, LOC105034249, LOC105034256, LOC105034258, LOC105034260, LOC105034264,
LOC105034278, LOC105034287, LOC105034289, LOC105034296, LOC105034299, LOC105034301, LOC105034310, LOC105034312, LOC105034313, LOC105034319, LOC105034325, LOC105034327, LOC105034329, LOC105034339, LOC105034340, LOC105034361, LOC105034365, LOC105034370, LOC105034373, LOC105034376, LOC105034383, LOC105034391, LOC105034393, LOC105034397, LOC105034399,
LOC105034409, LOC105034418, LOC105034422, LOC105034423, LOC105034424, LOC105034431, LOC105034442, LOC105034445, LOC105034447, LOC105034452, LOC105034456, LOC105034460, LOC105034471, LOC105034474, LOC105034475, LOC105034476, LOC105034491, LOC105034492, LOC105034500, LOC105034514, LOC105034515, LOC105034518, LOC105034522, LOC105034524, LOC105034525,
LOC105034531, LOC105034533, LOC105034544, LOC105034552, LOC105034559, LOC105034561, LOC105034592, LOC105034596, LOC105034603, LOC105034613, LOC105034634, LOC105034636, LOC105034644, LOC105034649, LOC105034653, LOC105034657, LOC105034668, LOC105034673, LOC105034675, LOC105034682, LOC105034684, LOC105034701, LOC105034705, LOC105034711, LOC105034721,
LOC105034722, LOC105034729, LOC105034731, LOC105034734, LOC105034752, LOC105034753, LOC105034755, LOC105034758, LOC105034759, LOC105034770, LOC105034773, LOC105034778, LOC105034781, LOC105034783, LOC105034784, LOC105034802, LOC105034819, LOC105034827, LOC105034834, LOC105034836, LOC105034840, LOC105034843, LOC105034844, LOC105034850, LOC105034851,
LOC105034857, LOC105034859, LOC105034865, LOC105034871, LOC105034878, LOC105034879, LOC105034884, LOC105034887, LOC105034889, LOC105034895, LOC105034896, LOC105034899, LOC105034912, LOC105034915, LOC105034919, LOC105034926, LOC105034939, LOC105034943, LOC105034948, LOC105034952, LOC105034962, LOC105034963, LOC105034967, LOC105034969, LOC105034974,
LOC105034983, LOC105034990, LOC105034996, LOC105035000, LOC105035006, LOC105035008, LOC105035010, LOC105035011, LOC105035012, LOC105035024, LOC105035025, LOC105035030, LOC105035033, LOC105035036, LOC105035038, LOC105035040, LOC105035043, LOC105035050, LOC105035059, LOC105035060, LOC105035067, LOC105035073, LOC105035074, LOC105035097, LOC105035099,
LOC105035100, LOC105035101, LOC105035112, LOC105035119, LOC105035126, LOC105035132, LOC105035147, LOC105035152, LOC105035154, LOC105035155, LOC105035157, LOC105035158, LOC105035160, LOC105035161, LOC105035173, LOC105035183, LOC105035196, LOC105035201, LOC105035205, LOC105035221, LOC105035223, LOC105035224, LOC105035228, LOC105035232, LOC105035237,
LOC105035247, LOC105035264, LOC105035265, LOC105035267, LOC105035272, LOC105035273, LOC105035279, LOC105035285, LOC105035290, LOC105035292, LOC105035301, LOC105035308, LOC105035312, LOC105035314, LOC105035315, LOC105035316, LOC105035320, LOC105035323, LOC105035337, LOC105035338, LOC105035347, LOC105035357, LOC105035358, LOC105035366, LOC105035379,
LOC105035384, LOC105035396, LOC105035403, LOC105035408, LOC105035411, LOC105035412, LOC105035419, LOC105035425, LOC105035435, LOC105035436, LOC105035437, LOC105035446, LOC105035449, LOC105035463, LOC105035465, LOC105035480, LOC105035492, LOC105035496, LOC105035497, LOC105035502, LOC105035504, LOC105035505, LOC105035507, LOC105035512, LOC105035519,
LOC105035524, LOC105035527, LOC105035529, LOC105035531, LOC105035536, LOC105035542, LOC105035553, LOC105035554, LOC105035569, LOC105035580, LOC105035592, LOC105035608, LOC105035610, LOC105035612, LOC105035616, LOC105035620, LOC105035637, LOC105035638, LOC105035648, LOC105035653, LOC105035656, LOC105035665, LOC105035670, LOC105035675, LOC105035679,
LOC105035692, LOC105035697, LOC105035711, LOC105035715, LOC105035717, LOC105035718, LOC105035730, LOC105035733, LOC105035734, LOC105035735, LOC105035745, LOC105035749, LOC105035751, LOC105035767, LOC105035771, LOC105035777, LOC105035779, LOC105035780, LOC105035787, LOC105035795, LOC105035796, LOC105035797, LOC105035810, LOC105035811, LOC105035820,
LOC105035824, LOC105035836, LOC105035842, LOC105035845, LOC105035849, LOC105035850, LOC105035856, LOC105035864, LOC105035868, LOC105035872, LOC105035877, LOC105035880, LOC105035886, LOC105035887, LOC105035902, LOC105035906, LOC105035910, LOC105035911, LOC105035913, LOC105035914, LOC105035917, LOC105035918, LOC105035919, LOC105035927, LOC105035928,
LOC105035935, LOC105035938, LOC105035940, LOC105035946, LOC105035947, LOC105035950, LOC105035952, LOC105035953, LOC105035965, LOC105035977, LOC105035979, LOC105035985, LOC105035992, LOC105035993, LOC105036002, LOC105036003, LOC105036012, LOC105036015, LOC105036018, LOC105036019, LOC105036020, LOC105036024, LOC105036033, LOC105036035, LOC105036037,
LOC105036042, LOC105036043, LOC105036048, LOC105036056, LOC105036068, LOC105036071, LOC105036115, LOC105036119, LOC105036127, LOC105036128, LOC105036143, LOC105036147, LOC105036153, LOC105036155, LOC105036167, LOC105036172, LOC105036177, LOC105036178, LOC105036179, LOC105036182, LOC105036184, LOC105036187, LOC105036192, LOC105036197, LOC105036201,
LOC105036208, LOC105036212, LOC105036217, LOC105036221, LOC105036223, LOC105036227, LOC105036236, LOC105036244, LOC105036248, LOC105036249, LOC105036279, LOC105036283, LOC105036284, LOC105036285, LOC105036293, LOC105036300, LOC105036306, LOC105036315, LOC105036317, LOC105036332, LOC105036342, LOC105036359, LOC105036372, LOC105036375, LOC105036377,
LOC105036385, LOC105036387, LOC105036388, LOC105036390, LOC105036395, LOC105036397, LOC105036405, LOC105036409, LOC105036413, LOC105036418, LOC105036419, LOC105036424, LOC105036432, LOC105036448, LOC105036450, LOC105036459, LOC105036469, LOC105036472, LOC105036494, LOC105036495, LOC105036497, LOC105036498, LOC105036503, LOC105036513, LOC105036519,
LOC105036524, LOC105036527, LOC105036546, LOC105036551, LOC105036566, LOC105036568, LOC105036571, LOC105036573, LOC105036585, LOC105036591, LOC105036595, LOC105036599, LOC105036600, LOC105036601, LOC105036604, LOC105036628, LOC105036629, LOC105036630, LOC105036635, LOC105036636, LOC105036642, LOC105036650, LOC105036653, LOC105036659, LOC105036671,
LOC105036680, LOC105036683, LOC105036687, LOC105036694, LOC105036696, LOC105036703, LOC105036706, LOC105036709, LOC105036713, LOC105036716, LOC105036718, LOC105036724, LOC105036727, LOC105036731, LOC105036747, LOC105036749, LOC105036753, LOC105036756, LOC105036759, LOC105036762, LOC105036769, LOC105036776, LOC105036778, LOC105036786, LOC105036805,
LOC105036806, LOC105036812, LOC105036815, LOC105036817, LOC105036852, LOC105036857, LOC105036858, LOC105036861, LOC105036868, LOC105036875, LOC105036876, LOC105036881, LOC105036893, LOC105036896, LOC105036903, LOC105036904, LOC105036905, LOC105036910, LOC105036915, LOC105036926, LOC105036935, LOC105036966, LOC105036974, LOC105036983, LOC105036984,
LOC105036988, LOC105036996, LOC105037017, LOC105037018, LOC105037031, LOC105037042, LOC105037044, LOC105037065, LOC105037066, LOC105037067, LOC105037085, LOC105037090, LOC105037095, LOC105037097, LOC105037100, LOC105037101, LOC105037103, LOC105037104, LOC105037106, LOC105037142, LOC105037144, LOC105037148, LOC105037161, LOC105037162, LOC105037163,
LOC105037170, LOC105037185, LOC105037190, LOC105037199, LOC105037203, LOC105037206, LOC105037218, LOC105037235, LOC105037242, LOC105037263, LOC105037264, LOC105037267, LOC105037272, LOC105037273, LOC105037289, LOC105037293, LOC105037294, LOC105037300, LOC105037303, LOC105037311, LOC105037312, LOC105037319, LOC105037322, LOC105037324, LOC105037325,
LOC105037326, LOC105037327, LOC105037328, LOC105037331, LOC105037340, LOC105037341, LOC105037351, LOC105037365, LOC105037371, LOC105037391, LOC105037392, LOC105037404, LOC105037435, LOC105037448, LOC105037456, LOC105037457, LOC105037460, LOC105037464, LOC105037482, LOC105037492, LOC105037502, LOC105037516, LOC105037521, LOC105037539, LOC105037540,
LOC105037544, LOC105037549, LOC105037554, LOC105037557, LOC105037572, LOC105037604, LOC105037614, LOC105037637, LOC105037639, LOC105037644, LOC105037646, LOC105037671, LOC105037685, LOC105037697, LOC105037702, LOC105037709, LOC105037719, LOC105037720, LOC105037737, LOC105037751, LOC105037768, LOC105037780, LOC105037783, LOC105037793, LOC105037794,
LOC105037795, LOC105037820, LOC105037822, LOC105037840, LOC105037845, LOC105037847, LOC105037850, LOC105037852, LOC105037857, LOC105037863, LOC105037873, LOC105037876, LOC105037881, LOC105037885, LOC105037893, LOC105037898, LOC105037904, LOC105037917, LOC105037921, LOC105037923, LOC105037924, LOC105037932, LOC105037933, LOC105037937, LOC105037951,
LOC105037961, LOC105037964, LOC105037972, LOC105037973, LOC105037974, LOC105037982, LOC105037983, LOC105037984, LOC105037986, LOC105037998, LOC105038015, LOC105038020, LOC105038021, LOC105038025, LOC105038032, LOC105038042, LOC105038047, LOC105038060, LOC105038062, LOC105038068, LOC105038069, LOC105038079, LOC105038081, LOC105038082, LOC105038087,
LOC105038095, LOC105038097, LOC105038099, LOC105038102, LOC105038109, LOC105038111, LOC105038123, LOC105038125, LOC105038126, LOC105038138, LOC105038139, LOC105038150, LOC105038151, LOC105038160, LOC105038163, LOC105038165, LOC105038175, LOC105038184, LOC105038185, LOC105038192, LOC105038194, LOC105038195, LOC105038197, LOC105038202, LOC105038203,
LOC105038204, LOC105038205, LOC105038207, LOC105038208, LOC105038214, LOC105038216, LOC105038218, LOC105038221, LOC105038223, LOC105038229, LOC105038234, LOC105038237, LOC105038238, LOC105038248, LOC105038251, LOC105038252, LOC105038253, LOC105038256, LOC105038263, LOC105038264, LOC105038277, LOC105038285, LOC105038290, LOC105038297, LOC105038300,
LOC105038302, LOC105038304, LOC105038305, LOC105038309, LOC105038310, LOC105038319, LOC105038339, LOC105038344, LOC105038350, LOC105038352, LOC105038353, LOC105038356, LOC105038357, LOC105038358, LOC105038368, LOC105038372, LOC105038377, LOC105038383, LOC105038391, LOC105038412, LOC105038416, LOC105038418, LOC105038422, LOC105038426, LOC105038439,
LOC105038443, LOC105038446, LOC105038447, LOC105038451, LOC105038465, LOC105038474, LOC105038479, LOC105038482, LOC105038484, LOC105038490, LOC105038492, LOC105038494, LOC105038495, LOC105038500, LOC105038502, LOC105038509, LOC105038514, LOC105038520, LOC105038554, LOC105038555, LOC105038558, LOC105038584, LOC105038585, LOC105038590, LOC105038597,
LOC105038606, LOC105038612, LOC105038620, LOC105038623, LOC105038625, LOC105038634, LOC105038636, LOC105038640, LOC105038643, LOC105038645, LOC105038646, LOC105038650, LOC105038652, LOC105038655, LOC105038656, LOC105038664, LOC105038679, LOC105038681, LOC105038682, LOC105038686, LOC105038701, LOC105038727, LOC105038736, LOC105038738, LOC105038739,
LOC105038742, LOC105038747, LOC105038751, LOC105038754, LOC105038762, LOC105038772, LOC105038782, LOC105038791, LOC105038792, LOC105038803, LOC105038804, LOC105038805, LOC105038811, LOC105038813, LOC105038815, LOC105038831, LOC105038841, LOC105038856, LOC105038857, LOC105038859, LOC105038863, LOC105038866, LOC105038868, LOC105038876, LOC105038881,
LOC105038884, LOC105038899, LOC105038900, LOC105038910, LOC105038913, LOC105038914, LOC105038916, LOC105038917, LOC105038918, LOC105038920, LOC105038922, LOC105038923, LOC105038926, LOC105038927, LOC105038943, LOC105038948, LOC105038952, LOC105038958, LOC105038961, LOC105038975, LOC105038984, LOC105038985, LOC105038987, LOC105038994, LOC105038995,
LOC105038997, LOC105039006, LOC105039014, LOC105039024, LOC105039035, LOC105039036, LOC105039041, LOC105039044, LOC105039056, LOC105039067, LOC105039074, LOC105039081, LOC105039083, LOC105039110, LOC105039121, LOC105039139, LOC105039142, LOC105039143, LOC105039154, LOC105039161, LOC105039169, LOC105039170, LOC105039172, LOC105039181, LOC105039186,
LOC105039189, LOC105039194, LOC105039203, LOC105039204, LOC105039212, LOC105039218, LOC105039230, LOC105039233, LOC105039237, LOC105039238, LOC105039239, LOC105039241, LOC105039246, LOC105039251, LOC105039256, LOC105039261, LOC105039269, LOC105039284, LOC105039297, LOC105039304, LOC105039311, LOC105039315, LOC105039318, LOC105039319, LOC105039321,
LOC105039323, LOC105039326, LOC105039329, LOC105039336, LOC105039343, LOC105039349, LOC105039351, LOC105039352, LOC105039359, LOC105039362, LOC105039366, LOC105039371, LOC105039375, LOC105039380, LOC105039382, LOC105039383, LOC105039389, LOC105039392, LOC105039393, LOC105039394, LOC105039395, LOC105039427, LOC105039433, LOC105039439, LOC105039444,
LOC105039452, LOC105039454, LOC105039455, LOC105039459, LOC105039464, LOC105039468, LOC105039469, LOC105039470, LOC105039471, LOC105039476, LOC105039477, LOC105039483, LOC105039491, LOC105039495, LOC105039516, LOC105039520, LOC105039523, LOC105039525, LOC105039529, LOC105039534, LOC105039540, LOC105039548, LOC105039553, LOC105039554, LOC105039555,
LOC105039559, LOC105039562, LOC105039564, LOC105039576, LOC105039581, LOC105039586, LOC105039588, LOC105039590, LOC105039594, LOC105039602, LOC105039615, LOC105039617, LOC105039618, LOC105039619, LOC105039658, LOC105039659, LOC105039662, LOC105039670, LOC105039671, LOC105039675, LOC105039676, LOC105039678, LOC105039684, LOC105039686, LOC105039689,
LOC105039695, LOC105039698, LOC105039707, LOC105039708, LOC105039709, LOC105039716, LOC105039719, LOC105039730, LOC105039744, LOC105039751, LOC105039761, LOC105039781, LOC105039794, LOC105039799, LOC105039805, LOC105039809, LOC105039815, LOC105039817, LOC105039821, LOC105039823, LOC105039825, LOC105039835, LOC105039837, LOC105039840, LOC105039845,
LOC105039866, LOC105039872, LOC105039873, LOC105039886, LOC105039889, LOC105039897, LOC105039901, LOC105039905, LOC105039912, LOC105039914, LOC105039915, LOC105039927, LOC105039930, LOC105039943, LOC105039944, LOC105039947, LOC105039950, LOC105039954, LOC105039958, LOC105039959, LOC105039964, LOC105039966, LOC105039975, LOC105039978, LOC105039984,
LOC105039990, LOC105039991, LOC105039997, LOC105040012, LOC105040019, LOC105040025, LOC105040036, LOC105040038, LOC105040068, LOC105040078, LOC105040087, LOC105040088, LOC105040089, LOC105040093, LOC105040099, LOC105040103, LOC105040113, LOC105040116, LOC105040119, LOC105040120, LOC105040127, LOC105040129, LOC105040158, LOC105040161, LOC105040165,
LOC105040172, LOC105040174, LOC105040177, LOC105040181, LOC105040198, LOC105040201, LOC105040205, LOC105040209, LOC105040210, LOC105040225, LOC105040226, LOC105040234, LOC105040239, LOC105040243, LOC105040246, LOC105040250, LOC105040257, LOC105040259, LOC105040260, LOC105040281, LOC105040282, LOC105040284, LOC105040295, LOC105040302, LOC105040306,
LOC105040308, LOC105040314, LOC105040317, LOC105040319, LOC105040320, LOC105040323, LOC105040331, LOC105040343, LOC105040345, LOC105040354, LOC105040355, LOC105040356, LOC105040360, LOC105040361, LOC105040362, LOC105040364, LOC105040367, LOC105040372, LOC105040378, LOC105040379, LOC105040389, LOC105040394, LOC105040399, LOC105040400, LOC105040403,
LOC105040405, LOC105040409, LOC105040410, LOC105040415, LOC105040418, LOC105040419, LOC105040429, LOC105040435, LOC105040454, LOC105040455, LOC105040463, LOC105040464, LOC105040471, LOC105040487, LOC105040494, LOC105040497, LOC105040501, LOC105040503, LOC105040506, LOC105040508, LOC105040510, LOC105040511, LOC105040514, LOC105040515, LOC105040518,
LOC105040519, LOC105040525, LOC105040531, LOC105040539, LOC105040541, LOC105040544, LOC105040548, LOC105040550, LOC105040556, LOC105040560, LOC105040562, LOC105040566, LOC105040571, LOC105040581, LOC105040582, LOC105040584, LOC105040585, LOC105040588, LOC105040599, LOC105040618, LOC105040621, LOC105040622, LOC105040626, LOC105040627, LOC105040636,
LOC105040645, LOC105040662, LOC105040665, LOC105040672, LOC105040675, LOC105040676, LOC105040677, LOC105040683, LOC105040685, LOC105040701, LOC105040703, LOC105040707, LOC105040708, LOC105040725, LOC105040734, LOC105040740, LOC105040748, LOC105040765, LOC105040769, LOC105040770, LOC105040793, LOC105040803, LOC105040805, LOC105040812, LOC105040813,
LOC105040814, LOC105040828, LOC105040836, LOC105040842, LOC105040844, LOC105040850, LOC105040852, LOC105040857, LOC105040858, LOC105040860, LOC105040861, LOC105040864, LOC105040875, LOC105040888, LOC105040890, LOC105040906, LOC105040908, LOC105040916, LOC105040932, LOC105040933, LOC105040934, LOC105040938, LOC105040940, LOC105040942, LOC105040951,
LOC105040955, LOC105040957, LOC105040962, LOC105040979, LOC105040988, LOC105040998, LOC105041001, LOC105041002, LOC105041013, LOC105041014, LOC105041015, LOC105041017, LOC105041018, LOC105041020, LOC105041027, LOC105041031, LOC105041038, LOC105041042, LOC105041043, LOC105041047, LOC105041051, LOC105041075, LOC105041088, LOC105041096, LOC105041097,
LOC105041107, LOC105041113, LOC105041116, LOC105041133, LOC105041144, LOC105041147, LOC105041161, LOC105041173, LOC105041175, LOC105041176, LOC105041178, LOC105041179, LOC105041184, LOC105041190, LOC105041198, LOC105041202, LOC105041203, LOC105041214, LOC105041216, LOC105041220, LOC105041224, LOC105041231, LOC105041239, LOC105041248, LOC105041254,
LOC105041255, LOC105041270, LOC105041273, LOC105041280, LOC105041295, LOC105041296, LOC105041307, LOC105041315, LOC105041318, LOC105041319, LOC105041320, LOC105041321, LOC105041334, LOC105041340, LOC105041343, LOC105041344, LOC105041351, LOC105041353, LOC105041356, LOC105041357, LOC105041362, LOC105041370, LOC105041372, LOC105041386, LOC105041387,
LOC105041389, LOC105041391, LOC105041396, LOC105041402, LOC105041406, LOC105041413, LOC105041415, LOC105041418, LOC105041428, LOC105041441, LOC105041443, LOC105041446, LOC105041460, LOC105041465, LOC105041477, LOC105041481, LOC105041487, LOC105041489, LOC105041500, LOC105041521, LOC105041522, LOC105041529, LOC105041548, LOC105041554, LOC105041577,
LOC105041578, LOC105041587, LOC105041599, LOC105041603, LOC105041622, LOC105041628, LOC105041636, LOC105041645, LOC105041647, LOC105041653, LOC105041655, LOC105041656, LOC105041660, LOC105041665, LOC105041668, LOC105041670, LOC105041674, LOC105041676, LOC105041677, LOC105041681, LOC105041697, LOC105041707, LOC105041709, LOC105041715, LOC105041717,
LOC105041719, LOC105041721, LOC105041742, LOC105041747, LOC105041752, LOC105041755, LOC105041762, LOC105041763, LOC105041769, LOC105041771, LOC105041772, LOC105041776, LOC105041781, LOC105041782, LOC105041792, LOC105041803, LOC105041807, LOC105041820, LOC105041823, LOC105041827, LOC105041828, LOC105041830, LOC105041834, LOC105041839, LOC105041841,
LOC105041842, LOC105041850, LOC105041854, LOC105041855, LOC105041856, LOC105041866, LOC105041872, LOC105041876, LOC105041883, LOC105041886, LOC105041888, LOC105041891, LOC105041898, LOC105041899, LOC105041901, LOC105041902, LOC105041908, LOC105041910, LOC105041921, LOC105041923, LOC105041924, LOC105041933, LOC105041945, LOC105041951, LOC105041953,
LOC105041970, LOC105041973, LOC105041983, LOC105041985, LOC105041986, LOC105041999, LOC105042003, LOC105042004, LOC105042017, LOC105042022, LOC105042025, LOC105042026, LOC105042036, LOC105042041, LOC105042050, LOC105042052, LOC105042076, LOC105042077, LOC105042078, LOC105042085, LOC105042096, LOC105042100, LOC105042106, LOC105042110, LOC105042112,
LOC105042115, LOC105042119, LOC105042126, LOC105042133, LOC105042135, LOC105042136, LOC105042145, LOC105042147, LOC105042150, LOC105042152, LOC105042154, LOC105042158, LOC105042165, LOC105042166, LOC105042172, LOC105042182, LOC105042186, LOC105042192, LOC105042200, LOC105042201, LOC105042203, LOC105042206, LOC105042207, LOC105042214, LOC105042216
